Nucleotide metabolism

Organism: Picea abies
Source: Plant Reactome R-PAB-5655149; GO: nucleotide metabolic process (GO:0009117)

Inferred computationally, by protein orthology, from the curated rice pathway; names of forms and residue numbers follow that pathway's proteins.

Parent pathway: Metabolism and regulation
Contains the pathways:
- PRPP biosynthesis I
- Ureide biosynthesis

Participating genes (sub-pathways included) (8): MA_10426126g0010, MA_10426584g0010, MA_10431983g0010, MA_10436726g0010, MA_138287g0010, MA_141785g0010, MA_158170g0010, MA_189315g0010